# Klrb1a
Organism: Rattus norvegicus
Protein name: Killer cell lectin-like receptor subfamily B member 1A

Receptors in cell-cell communication lists:
Clec2gl1: listed by ConnectomeDB2025; inferred from the human pair; PMID 26829983